Translation factors in Cyclonatronum proteinivorum Omega

Genome GCF_003353065.1 (Other_Bacteria); 12 of 21 orthologous groups present.

- TufA, Translation elongation factor EF-Tu, a GTPase (COG0050): CYPRO_RS04000 (WP_114983388.1, 395 aa)
- Pth, Peptidyl-tRNA hydrolase (COG0193; EC 3.1.1.29): CYPRO_RS13785 (WP_114985166.1, 187 aa)
- PrfA, Protein chain release factor RF1 (COG0216): CYPRO_RS10680 (WP_205730356.1, 357 aa)
- Efp, Translation elongation factor P (EF-P)/translation initiation factor 5A (eIF-5A) (COG0231): CYPRO_RS05815 (WP_114983710.1, 190 aa)
- Tsf, Translation elongation factor EF-Ts (COG0264): CYPRO_RS00090 (WP_114982554.1, 276 aa)
- InfC, Translation initiation factor IF-3 (COG0290): CYPRO_RS08740 (WP_270049203.1, 162 aa)
- InfA, Translation initiation factor IF-1 (COG0361): CYPRO_RS04115 (WP_114983411.1, 72 aa)
- FusA, Translation elongation factor EF-G, a GTPase (COG0480): CYPRO_RS03995 (WP_114983387.1, 693 aa), CYPRO_RS12445 (WP_114984924.1, 708 aa)
- InfB, Translation initiation factor IF-2, a GTPase (COG0532): CYPRO_RS08370 (WP_114984187.1, 968 aa)
- PrfB, Protein chain release factor PrfB (COG1186): CYPRO_RS10545 (WP_240644734.1, 374 aa)
- eRF1, Peptide chain release factor 1 (eRF1) (COG1503): CYPRO_RS10085 (WP_114984497.1, 384 aa)
- PrfC, Peptide chain release factor RF-3 (COG4108): CYPRO_RS02170 (WP_114983065.1, 540 aa)
Not found in this genome: SUI1 (COG0023), SUI2 (COG1093), GCD2 (COG1184), GCD7 (COG1601), TIF6 (COG1976), EFB1 (COG2092), SelB (COG3276), TEF1 (COG5256), GCD11 (COG5257)
